Pathway: Glycerolipid metabolism - Dryobates pubescens (Downy woodpecker)
KEGG pathway dpub00561
Organism: Dryobates pubescens (Downy woodpecker) (Eukaryotes > Animals > Birds > other Telluraves)
Projected from a reference pathway through KEGG orthologs, so not all of it need apply to this organism.
Class: Metabolism > Lipid metabolism

## Triacylglycerol biosynthesis (module M00089, complete in this genome)
Step 1: sn-Glycerol 3-phosphate => 1-Acyl-sn-glycerol 3-phosphate. sn-Glycerol 3-phosphate + Acyl-CoA <=> 1-Acyl-sn-glycerol 3-phosphate + CoA (R00851, EC 2.3.1.15). Catalysed by glycerol-3-phosphate O-acyltransferase 1/2: GPAT2 (104305637), GPAM (104307190); glycerol-3-phosphate O-acyltransferase 3/4: GPAT4 (104301246).
Step 2: 1-Acyl-sn-glycerol 3-phosphate => Phosphatidate. Phosphatidate + CoA <=> 1-Acyl-sn-glycerol 3-phosphate + Acyl-CoA (R02241, EC 2.3.1.51). Catalysed by lysophosphatidate acyltransferase: AGPAT1 (104300256), AGPAT2 (104306532); lysocardiolipin and lysophospholipid acyltransferase: LCLAT1 (104305191); lysophospholipid acyltransferase 1/2: MBOAT2 (104303409), MBOAT1 (104305781); lysophosphatidic acid acyltransferase / lysophosphatidylinositol acyltransferase: AGPAT3 (104305007), AGPAT4 (104307726); lysophosphatidiate acyltransferase: AGPAT5 (104303539).
Step 3: Phosphatidate => 1,2-Diacyl-sn-glycerol. Phosphatidate + H2O <=> 1,2-Diacyl-sn-glycerol + Orthophosphate (R02239, EC 3.1.3.4). Catalysed by phospholipid phosphatase: PLPP1 (104296764), PLPP2 (104300760), PLPP3 (104301769); phosphatidate phosphatase LPIN: LPIN2 (104299251), LPIN3 (104307578), LPIN1 (104308295); diacylglycerol diphosphate phosphatase / phosphatidate phosphatase: PLPP5 (104301249), PLPP4 (104309143).
Step 4: 1,2-Diacyl-sn-glycerol => Triacylglycerol. Triacylglycerol + CoA <=> 1,2-Diacyl-sn-glycerol + Acyl-CoA (R02251, EC 2.3.1.20). Catalysed by diacylglycerol O-acyltransferase 1: DGAT1 (104297206); diacylglycerol O-acyltransferase 2: 104297009, DGAT2 (104302402).

## Acylglycerol degradation (module M00098, complete in this genome)
Step 1: Triacylglycerol => 1,2-Diacyl-sn-glycerol. Triacylglycerol + H2O <=> 1,2-Diacyl-sn-glycerol + Fatty acid (R02250, EC 3.1.1.3). Catalysed by bile salt-stimulated lipase: CEL (104296399); pancreatic triacylglycerol lipase: PNLIPRP1 (104304851); pancreatic lipase-related protein 3: PNLIPRP3 (104304852), 104304855; patatin-like phospholipase domain-containing protein 2: 104296337, PNPLA2 (104299845); hepatic triacylglycerol lipase: LIPC (104309869); endothelial lipase: LIPG (104303706).
Step 2: 1,2-Diacyl-sn-glycerol => 1-Acylglycerol. 1,2-Diacyl-sn-glycerol + H2O <=> 1-Acylglycerol + Fatty acid (R02687, EC 3.1.1.3). Catalysed by bile salt-stimulated lipase: CEL; pancreatic triacylglycerol lipase: PNLIPRP1; pancreatic lipase-related protein 3: PNLIPRP3, 104304855; patatin-like phospholipase domain-containing protein 2: 104296337, PNPLA2; hepatic triacylglycerol lipase: LIPC; endothelial lipase: LIPG.
Step 3: 1-Acylglycerol => Glycerol. 1-Acylglycerol + H2O <=> Glycerol + Fatty acid (R01351, EC 3.1.1.23). Catalysed by acylglycerol lipase: MGLL (104308820).

## Further reactions
  Glycerol => sn-Glycerol 3-phosphate. ATP + Glycerol <=> ADP + sn-Glycerol 3-phosphate (R00847, EC 2.7.1.30). Catalysed by glycerol kinase: GK (104306055).
  1-Acylglycerol => 1-Acyl-sn-glycerol 3-phosphate. ATP + 1-Acylglycerol <=> ADP + 1-Acyl-sn-glycerol 3-phosphate (R02757, EC 2.7.1.94). Catalysed by acylglycerol kinase: AGK (104302503).
  1-Acylglycerol => 1,2-Diacyl-sn-glycerol. Acyl-CoA + 1-Acylglycerol <=> CoA + 1,2-Diacyl-sn-glycerol (R03755, EC 2.3.1.22). Catalysed by 2-acylglycerol O-acyltransferase 2: MOGAT2 (104302403); 2-acylglycerol O-acyltransferase 1: MOGAT1 (104297643).
  1,2-Diacyl-sn-glycerol => Phosphatidate. ATP + 1,2-Diacyl-sn-glycerol <=> ADP + Phosphatidate (R02240, EC 2.7.1.107). Catalysed by diacylglycerol kinase (ATP): DGKZ (104297451), DGKB (104298813), 104299295, DGKQ (104300089), DGKD (104300659), DGKI (104302502), DGKK (104303658), DGKH (104308247), DGKE (104310126).
  Digalactosyl-diacylglycerol => 1,2-Diacyl-3-beta-D-galactosyl-sn-glycerol. Digalactosyl-diacylglycerol + H2O <=> 1,2-Diacyl-3-beta-D-galactosyl-sn-glycerol + D-Galactose (R04470, EC 3.2.1.22). Catalysed by alpha-galactosidase: GLA (104306355).
  Triacylglycerol => Fatty acid + 1,2-Diacyl-sn-glycerol. Glycerol + Fatty acid <=> Triacylglycerol (R01350, EC 3.1.1.34). Catalysed by lipoprotein lipase: LPL (104305775).
  1-Acylglycerol => 1,2-Diacyl-sn-glycerol. 2,3-Dehydroacyl-CoA + 1-Acylglycerol <=> CoA + 1,2-Diacyl-sn-glycerol (R03756, EC 2.3.1.22). Catalysed by 2-acylglycerol O-acyltransferase 2: MOGAT2; 2-acylglycerol O-acyltransferase 1: MOGAT1.
  Glycerone => Glycerone phosphate. ATP + Glycerone <=> ADP + Glycerone phosphate (R01011, EC 2.7.1.29). Catalysed by triose/dihydroxyacetone kinase / FAD-AMP lyase (cyclizing): TKFC (104299788).
  Glycerol <=> D-Glyceraldehyde. Glycerol + NAD+ <=> D-Glyceraldehyde + NADH + H+ (R01036, EC 1.1.1.21). Catalysed by aldehyde reductase: 104302298, 104304684, 104304685, 104304695.
  D-Glyceraldehyde <=> D-Glycerate. D-Glyceraldehyde + NAD+ + H2O <=> D-Glycerate + NADH + H+ (R01752, EC 1.2.1.3). Catalysed by aldehyde dehydrogenase (NAD+): 104302807, ALDH3A2 (104302808), ALDH2 (104308419); aldehyde dehydrogenase family 9 member A1: ALDH9A1 (104301538); aldehyde dehydrogenase family 7 member A1: ALDH7A1 (104299619).
  D-Glycerate => 2-Phospho-D-glycerate. D-Glycerate + ATP <=> 2-Phospho-D-glycerate + ADP (R08572, EC 2.7.1.165). Catalysed by glycerate 2-kinase: GLYCTK (104305436).
  Glycerol <=> D-Glyceraldehyde. Glycerol + NADP+ <=> D-Glyceraldehyde + NADPH + H+ (R01041, EC 1.1.1.2, 1.1.1.21). Catalysed by alcohol dehydrogenase (NADP+): AKR1A1 (104301633); aldehyde reductase: 104302298, 104304684, 104304685, 104304695.

## Modules complete in this genome
  Acylglycerol degradation (M00098)
  Triacylglycerol biosynthesis (M00089)
